MapMan bin: Cell wall organisation > cellulose > cellulose synthase complex (CSC) > CSC trafficking
Species: Medicago truncatula
Database: MapMan bin assignment (PLAZA 5.0)
Identifier: 21.1.1.3
Parent bin: Cell wall organisation > cellulose > cellulose synthase complex (CSC)
Child terms with annotated genes: Cell wall organisation > cellulose > cellulose synthase complex (CSC) > CSC trafficking > regulatory protein (SHOU4) (2); Cell wall organisation > cellulose > cellulose synthase complex (CSC) > CSC trafficking > regulatory protein (PATROL1) (1)

Cell wall organisation > cellulose > cellulose synthase complex (CSC) > CSC trafficking > regulatory protein (SHOU4) (2):
- Medtr4g005510
- Medtr4g007930

Cell wall organisation > cellulose > cellulose synthase complex (CSC) > CSC trafficking > regulatory protein (PATROL1) (1):
- Medtr8g040190
